A KEGG organism pathway
Organism: Mycolicibacterium sediminis (Prokaryotes > Bacteria > Actinomycetota > Mycolicibacterium)
Genes are placed on KEGG's reference pathway by orthology. The organism may not use every step.

## Reactions
* 5-Methylphenazine-1-carboxylate => Pyocyanine. 5-Methylphenazine-1-carboxylate + NADH + Oxygen <=> Pyocyanine + NAD+ + CO2 + H2O (R11346, EC 1.14.13.218). Catalysed by 5-methylphenazine-1-carboxylate 1-monooxygenase: MSEDJ_44470.
* Chorismate => Anthranilate. Chorismate + L-Glutamine <=> Anthranilate + Pyruvate + L-Glutamate (R00986, EC 4.1.3.27). Catalysed by anthranilate synthase component I: trpE (MSEDJ_39070).
* Phenazine-1-carboxylate => 1-Hydroxyphenazine. Phenazine-1-carboxylate + NADH + Oxygen + H+ <=> 1-Hydroxyphenazine + NAD+ + CO2 + H2O (R11578, EC 1.14.13.218). Catalysed by 5-methylphenazine-1-carboxylate 1-monooxygenase: MSEDJ_44470.

The pathway described above: Phenazine biosynthesis - Mycolicibacterium sediminis
KEGG pathway msei00405
Class: Metabolism > Biosynthesis of other secondary metabolites
